7,8-dihydroneopterin triphosphate biosynthesis in Sistotremastrum niveocremeum HHB9708

Class: Cofactor biosynthesis. Proteins placed by automatic annotation (unreviewed entries).

Other members. Genes: SISNIDRAFT_472620 (A0A164ZFF6)
